A KEGG organism pathway
Organism: Lachnoclostridium sp. YL32 (Prokaryotes > Bacteria > Clostridia > Lachnoclostridium)
Projected from a reference pathway through KEGG orthologs, so not all of it need apply to this organism.

[Reaction sequence 1]
(1) L-Glutamine => Carbamoyl phosphate. 2 ATP + L-Glutamine + HCO3- + H2O <=> 2 ADP + Orthophosphate + L-Glutamate + Carbamoyl phosphate (R00575, EC 6.3.5.5). Catalysed by carbamoyl-phosphate synthase large subunit: A4V08_13105, A4V08_26275; carbamoyl-phosphate synthase small subunit: A4V08_26270.
(2) Carbamoyl phosphate => N-Carbamoyl-L-aspartate. Carbamoyl phosphate + L-Aspartate <=> Orthophosphate + N-Carbamoyl-L-aspartate (R01397, EC 2.1.3.2). Catalysed by aspartate carbamoyltransferase catalytic subunit: A4V08_02450; aspartate carbamoyltransferase regulatory subunit: A4V08_02455.
(3) N-Carbamoyl-L-aspartate <=> (S)-Dihydroorotate. (S)-Dihydroorotate + H2O <=> N-Carbamoyl-L-aspartate (R01993, EC 3.5.2.3). Catalysed by dihydroorotase: A4V08_00330, A4V08_06055, A4V08_19075.
(4) (S)-Dihydroorotate <=> Orotate. (S)-Dihydroorotate + NAD+ <=> Orotate + H+ + NADH (R01869, EC 1.3.1.14). Catalysed by dihydroorotate dehydrogenase electron transfer subunit: A4V08_00345, A4V08_30800; dihydroorotate dehydrogenase (NAD+) catalytic subunit: A4V08_00350, A4V08_30805.
(5) Orotate + 5-Phospho-alpha-D-ribose 1-diphosphate <=> Orotidine 5'-phosphate. Orotidine 5'-phosphate + Diphosphate <=> Orotate + 5-Phospho-alpha-D-ribose 1-diphosphate (R01870, EC 2.4.2.10). Catalysed by orotate phosphoribosyltransferase: A4V08_30810.
(6) Orotidine 5'-phosphate => UMP. Orotidine 5'-phosphate <=> UMP + CO2 (R00965, EC 4.1.1.23). Catalysed by orotidine-5'-phosphate decarboxylase: A4V08_30795.

[Reaction sequence 2]
(1) Uracil <=> 5,6-Dihydrouracil. 5,6-Dihydrouracil + NAD+ <=> Uracil + NADH + H+ (R00977, EC 1.3.1.1). Catalysed by dihydropyrimidine dehydrogenase (NAD+) subunit PreA: A4V08_30645.
(2) 5,6-Dihydrouracil <=> 3-Ureidopropionate. 5,6-Dihydrouracil + H2O <=> 3-Ureidopropionate (R02269, EC 3.5.2.2). Catalysed by dihydropyrimidinase: A4V08_07950, A4V08_10230, A4V08_30605.
(3) 3-Ureidopropionate => beta-Alanine. 3-Ureidopropionate + H2O <=> beta-Alanine + CO2 + Ammonia (R00905, EC 3.5.1.6). Catalysed by beta-ureidopropionase / N-carbamoyl-L-amino-acid hydrolase: A4V08_00325, A4V08_24995.
(4) New starting compound: Thymine <=> (R)-5,6-Dihydrothymine. (R)-5,6-Dihydrothymine + NAD+ <=> Thymine + NADH + H+ (R11026, EC 1.3.1.1). Catalysed by dihydropyrimidine dehydrogenase (NAD+) subunit PreA: A4V08_30645.
(5) (R)-5,6-Dihydrothymine <=> (R)-3-Ureidoisobutyrate. (R)-5,6-Dihydrothymine + H2O <=> (R)-3-Ureidoisobutyrate (R03055, EC 3.5.2.2). Catalysed by dihydropyrimidinase: A4V08_07950, A4V08_10230, A4V08_30605.
(6) (R)-3-Ureidoisobutyrate => (R)-3-Amino-2-methylpropanoate. (R)-3-Ureidoisobutyrate + H2O <=> (R)-3-Amino-2-methylpropanoate + CO2 + Ammonia (R04666, EC 3.5.1.6). Catalysed by beta-ureidopropionase / N-carbamoyl-L-amino-acid hydrolase: A4V08_00325, A4V08_24995.

[Reaction sequence 3 (genes listed for only part of it)]
(1) UDP => dUDP. dUDP + Thioredoxin disulfide + H2O <=> Thioredoxin + UDP (R02018, EC 1.17.4.1). Catalysed by ribonucleoside-diphosphate reductase alpha chain: A4V08_19830; ribonucleoside-diphosphate reductase beta chain: A4V08_19835.
(2) dUDP <=> dUTP. Reaction R02331. No gene is listed for this step.
(3) dUTP => dUMP. dUTP + H2O <=> dUMP + Diphosphate (R02100, EC 3.6.1.23). Catalysed by dUTP diphosphatase: A4V08_27070, A4V08_29485.
(4) dUMP => dTMP. dUMP + 5,10-Methylenetetrahydrofolate <=> Dihydrofolate + dTMP (R02101, EC 2.1.1.45). Catalysed by thymidylate synthase: A4V08_27120. Alternatively: 5,10-Methylenetetrahydrofolate + dUMP + NADPH + H+ <=> Tetrahydrofolate + dTMP + NADP+ (R06613, EC 2.1.1.148). Catalysed by thymidylate synthase (FAD): A4V08_29480.
(5) dTMP => dTDP. Reaction R02094. No gene is listed for this step.
(6) dTDP <=> dTTP. Reaction R02093. No gene is listed for this step.

[Reaction sequence 4 (genes listed for only part of it)]
(1) UMP <=> UDP. ATP + UMP <=> ADP + UDP (R00158, EC 2.7.4.22). Catalysed by uridylate kinase: A4V08_01960.
(2) UDP <=> UTP. Reaction R00156. No gene is listed for this step.
(3) UTP => CTP. ATP + UTP + Ammonia <=> ADP + Orthophosphate + CTP (R00571, EC 6.3.4.2). Catalysed by CTP synthase: A4V08_26010. Alternatively: ATP + UTP + L-Glutamine + H2O <=> ADP + Orthophosphate + CTP + L-Glutamate (R00573, EC 6.3.4.2). Catalysed by CTP synthase: A4V08_26010.
(4) CTP <=> CDP. Reaction R00570. No gene is listed for this step.

[Further reactions]
  Uracil => UMP. UMP + Diphosphate <=> Uracil + 5-Phospho-alpha-D-ribose 1-diphosphate (R00966, EC 2.4.2.9). Catalysed by uracil phosphoribosyltransferase: A4V08_01670.
  UMP => Uridine. UMP + H2O <=> Uridine + Orthophosphate (R00963, EC 3.1.3.5). Catalysed by 5'-nucleotidase: A4V08_03815; 5'-nucleotidase / UDP-sugar diphosphatase: A4V08_17670.
  Uridine => UMP. ATP + Uridine <=> ADP + UMP (R00964, EC 2.7.1.48). Catalysed by uridine kinase: A4V08_04950.
  Uridine => UMP. UTP + Uridine <=> UDP + UMP (R00967). Catalysed by uridine kinase: A4V08_04950.
  Uridine => UMP. GTP + Uridine <=> GDP + UMP (R00968, EC 2.7.1.48). Catalysed by uridine kinase: A4V08_04950.
  Uridine => UMP. ITP + Uridine <=> IDP + UMP (R00970). Catalysed by uridine kinase: A4V08_04950.
  Uridine => Uracil. Uridine + H2O <=> Uracil + D-Ribose (R01080, EC 3.2.2.8). Catalysed by ribosylpyrimidine nucleosidase: rihB (A4V08_10600).
  Uridine <=> Uracil. Uridine + Orthophosphate <=> Uracil + alpha-D-Ribose 1-phosphate (R01876, EC 2.4.2.2, 2.4.2.3). Catalysed by pyrimidine-nucleoside phosphorylase: A4V08_05090; uridine phosphorylase: A4V08_00285, A4V08_04190, A4V08_25895.
  Uridine => UMP. dGTP + Uridine <=> dGDP + UMP (R01880). Catalysed by uridine kinase: A4V08_04950.
  Uridine => UMP. dTTP + Uridine <=> dTDP + UMP (R02097). Catalysed by uridine kinase: A4V08_04950.
  Uridine => UMP. dCTP + Uridine <=> dCDP + UMP (R02327). Catalysed by uridine kinase: A4V08_04950.
  Uridine => UMP. dUTP + Uridine <=> dUDP + UMP (R02332). Catalysed by uridine kinase: A4V08_04950.
  dUMP => Deoxyuridine. dUMP + H2O <=> Deoxyuridine + Orthophosphate (R02102, EC 3.1.3.5). Catalysed by 5'-nucleotidase: A4V08_03815; 5'-nucleotidase / UDP-sugar diphosphatase: A4V08_17670.
  Deoxyuridine <=> Uracil. Deoxyuridine + Orthophosphate <=> Uracil + 2-Deoxy-D-ribose 1-phosphate (R02484, EC 2.4.2.2, 2.4.2.3). Catalysed by pyrimidine-nucleoside phosphorylase: A4V08_05090; uridine phosphorylase: A4V08_00285, A4V08_04190, A4V08_25895.
  dTMP => Thymidine. dTMP + H2O <=> Thymidine + Orthophosphate (R01569, EC 3.1.3.5). Catalysed by 5'-nucleotidase: A4V08_03815; 5'-nucleotidase / UDP-sugar diphosphatase: A4V08_17670.
  Thymidine <=> Thymine + 2-Deoxy-D-ribose 1-phosphate. Thymidine + Orthophosphate <=> Thymine + 2-Deoxy-D-ribose 1-phosphate (R01570, EC 2.4.2.2). Catalysed by pyrimidine-nucleoside phosphorylase: A4V08_05090.
  dTTP => dTMP. dTTP + H2O <=> dTMP + Diphosphate (R11323, EC 3.6.1.-). Catalysed by nucleoside triphosphate pyrophosphatase: A4V08_08235.
  UTP => UMP. UTP + H2O <=> UMP + Diphosphate (R00662, EC 3.6.1.-). Catalysed by nucleoside triphosphate pyrophosphatase: A4V08_08235.
  UTP => dUTP. UTP + Formate <=> dUTP + CO2 + H2O (R11635, EC 1.1.98.6). Catalysed by ribonucleoside-triphosphate reductase (formate): A4V08_00585, A4V08_26125, A4V08_27085.
  CTP => CMP. CTP + H2O <=> CMP + Diphosphate (R00515, EC 3.6.1.-). Catalysed by nucleoside triphosphate pyrophosphatase: A4V08_08235.
  Cytosine <=> Cytidine. Cytidine + Orthophosphate <=> Cytosine + alpha-D-Ribose 1-phosphate (R02296, EC 2.4.2.2). Catalysed by pyrimidine-nucleoside phosphorylase: A4V08_05090.
  Cytidine => CMP. ATP + Cytidine <=> ADP + CMP (R00513, EC 2.7.1.48). Catalysed by uridine kinase: A4V08_04950.
  CMP => Cytidine. CMP + H2O <=> Cytidine + Orthophosphate (R00511, EC 3.1.3.5). Catalysed by 5'-nucleotidase: A4V08_03815; 5'-nucleotidase / UDP-sugar diphosphatase: A4V08_17670.
  Cytidine => CMP. UTP + Cytidine <=> UDP + CMP (R00516). Catalysed by uridine kinase: A4V08_04950.
  CMP <=> CDP. ATP + CMP <=> ADP + CDP (R00512, EC 2.7.4.25). Catalysed by CMP/dCMP kinase: A4V08_27265, A4V08_33920.
  CDP => dCDP. dCDP + Thioredoxin disulfide + H2O <=> Thioredoxin + CDP (R02024, EC 1.17.4.1). Catalysed by ribonucleoside-diphosphate reductase alpha chain: A4V08_19830; ribonucleoside-diphosphate reductase beta chain: A4V08_19835.
  dCMP => dUMP. dCMP + H2O <=> dUMP + Ammonia (R01663, EC 3.5.4.12). Catalysed by dCMP deaminase: A4V08_21190.
  dCMP => Deoxycytidine. dCMP + H2O <=> Deoxycytidine + Orthophosphate (R01664, EC 3.1.3.5). Catalysed by 5'-nucleotidase: A4V08_03815; 5'-nucleotidase / UDP-sugar diphosphatase: A4V08_17670.
  dCMP <=> dCDP. ATP + dCMP <=> ADP + dCDP (R01665, EC 2.7.4.25). Catalysed by CMP/dCMP kinase: A4V08_27265, A4V08_33920.
  Deoxycytidine => Deoxyuridine. Deoxycytidine + H2O <=> Deoxyuridine + Ammonia (R02485, EC 3.5.4.5). Catalysed by cytidine deaminase: A4V08_05095.
  dCTP => dUTP. dCTP + H2O <=> dUTP + Ammonia (R02325, EC 3.5.4.13). Catalysed by dCTP deaminase: A4V08_10810.
  Cytidine => CMP. GTP + Cytidine <=> GDP + CMP (R00517, EC 2.7.1.48). Catalysed by uridine kinase: A4V08_04950.
  Cytidine => CMP. dATP + Cytidine <=> dADP + CMP (R01548). Catalysed by uridine kinase: A4V08_04950.
  Cytidine => Uridine. Cytidine + H2O <=> Uridine + Ammonia (R01878, EC 3.5.4.5). Catalysed by cytidine deaminase: A4V08_05095.
  Cytidine => CMP. dGTP + Cytidine <=> dGDP + CMP (R02091). Catalysed by uridine kinase: A4V08_04950.
  Cytidine => Cytosine. Cytidine + H2O <=> Cytosine + D-Ribose (R02137, EC 3.2.2.8). Catalysed by ribosylpyrimidine nucleosidase: rihB.
  Cytidine => CMP. dCTP + Cytidine <=> dCDP + CMP (R02371). Catalysed by uridine kinase: A4V08_04950.
  Cytidine => CMP. dUTP + Cytidine <=> dUDP + CMP (R02372). Catalysed by uridine kinase: A4V08_04950.
  CTP => dCTP. CTP + Formate <=> dCTP + CO2 + H2O (R11636, EC 1.1.98.6). Catalysed by ribonucleoside-triphosphate reductase (formate): A4V08_00585, A4V08_26125, A4V08_27085.

This pathway is Pyrimidine metabolism - Lachnoclostridium sp. YL32.
KEGG pathway lacy00240
Class: Metabolism > Nucleotide metabolism

[Modules complete in this genome]
  De novo pyrimidine biosynthesis, glutamine (+ PRPP) => UMP (M00051)
